Organism: Brassica rapa ssp. Pekinensis
Source: ChinesecabbageCyc enzyme list, placed on PMN pathways by enzyme name (computationally predicted pathway/genome database)

Reaction steps:
1. hν [cytosol] + 2 plastoquinone + 4 H+ [out] + 2 H2O [in] => 2 plastoquinol + 4 H+ [in] + dioxygen [in] (EC 1.10.3.9)
   enzyme: photosystem II, encoded by BRAA09G009810.3.5C, BRAA04G004190.3.5C, BRAA04G021770.3.5C, BRAA04G022990.3.5C, BRAA10G026760.3.5C, BRAANNG000580.3.5C, BRAANNG000670.3.5C, BRAANNG000680.3.5C, BRAA09G065590.3.5C, BRAANNG005090.3.5C, BRAA05G013940.3.5C, BRAA05G014040.3.5C, BRAA10G005470.3.5C, BRAA10G007960.3.5C, BRAA05G041750.3.5C, BRAA06G023640.3.5C, BRAA06G023650.3.5C, BRAA06G023770.3.5C, BRAA01G012020.3.5C, BRAA01G021340.3.5C, BRAA01G022980.3.5C, BRAA07G017910.3.5C, BRAA07G032170.3.5C, BRAA07G034100.3.5C, BRAA07G041090.3.5C, BRAA01G046070.3.5C, BRAA07G041550.3.5C, BRAA08G006050.3.5C, BRAA08G009590.3.5C, BRAA08G009620.3.5C, BRAA08G011740.3.5C, BRAA02G018360.3.5C, BRAA02G047670.3.5C
2. a plastoquinol + 2 oxidized plastocyanin [in] + 2 H+ [out] => a plastoquinone + 4 H+ [in] + 2 reduced plastocyanin [in] (EC 7.1.1.6)
   enzyme: plastoquinol-plastocyanin reductase, encoded by BRAA03G029020.3.5C, BRAANNG000660.3.5C, BRAANNG000720.3.5C, BRAA06G023680.3.5C, BRAA09G001170.3.5C
3. hν [cytosol] + a reduced plastocyanin [in] + an oxidized ferredoxin [iron-sulfur] cluster [out] => an oxidized plastocyanin [in] + a reduced ferredoxin [iron-sulfur] cluster [out] (EC 1.97.1.12)
   enzyme: photosystem I, encoded by BRAA09G001530.3.5C, BRAA09G008240.3.5C, BRAA09G035120.3.5C, BRAA09G036170.3.5C, BRAA04G009760.3.5C, BRAA04G033450.3.5C, BRAA05G001030.3.5C, BRAA09G064680.3.5C, BRAA05G016470.3.5C, BRAA05G032030.3.5C, BRAA06G000430.3.5C, BRAA06G005650.3.5C, BRAA06G023750.3.5C, BRAA06G023760.3.5C, BRAA01G008750.3.5C, BRAA06G028710.3.5C, BRAA07G010350.3.5C, BRAA01G037370.3.5C, BRAA08G000440.3.5C, BRAA08G007250.3.5C, BRAA08G010500.3.5C, BRAA08G019290.3.5C, BRAA08G023770.3.5C, BRAA02G046280.3.5C, BRAA08G033830.3.5C
4. NADP+ [out] + H+ [out] + 2 reduced ferredoxin [iron-sulfur] cluster [out] <=> 2 oxidized ferredoxin [iron-sulfur] cluster [out] + NADPH [out] (EC 1.18.1.2)
   no enzyme is linked to this step in the database

Genes (63): BRAA09G009810.3.5C, BRAA04G004190.3.5C, BRAA04G021770.3.5C, BRAA04G022990.3.5C, BRAA10G026760.3.5C, BRAANNG000580.3.5C, BRAANNG000670.3.5C, BRAANNG000680.3.5C, BRAA09G065590.3.5C, BRAANNG005090.3.5C, BRAA05G013940.3.5C, BRAA05G014040.3.5C, BRAA10G005470.3.5C, BRAA10G007960.3.5C, BRAA05G041750.3.5C, BRAA06G023640.3.5C, BRAA06G023650.3.5C, BRAA06G023770.3.5C, BRAA01G012020.3.5C, BRAA01G021340.3.5C, BRAA01G022980.3.5C, BRAA07G017910.3.5C, BRAA07G032170.3.5C, BRAA07G034100.3.5C, BRAA07G041090.3.5C, BRAA01G046070.3.5C, BRAA07G041550.3.5C, BRAA08G006050.3.5C, BRAA08G009590.3.5C, BRAA08G009620.3.5C, BRAA08G011740.3.5C, BRAA02G018360.3.5C, BRAA02G047670.3.5C, BRAA03G029020.3.5C, BRAANNG000660.3.5C, BRAANNG000720.3.5C, BRAA06G023680.3.5C, BRAA09G001170.3.5C, BRAA09G001530.3.5C, BRAA09G008240.3.5C, BRAA09G035120.3.5C, BRAA09G036170.3.5C, BRAA04G009760.3.5C, BRAA04G033450.3.5C, BRAA05G001030.3.5C, BRAA09G064680.3.5C, BRAA05G016470.3.5C, BRAA05G032030.3.5C, BRAA06G000430.3.5C, BRAA06G005650.3.5C, BRAA06G023750.3.5C, BRAA06G023760.3.5C, BRAA01G008750.3.5C, BRAA06G028710.3.5C, BRAA07G010350.3.5C, BRAA01G037370.3.5C, BRAA08G000440.3.5C, BRAA08G007250.3.5C, BRAA08G010500.3.5C, BRAA08G019290.3.5C, BRAA08G023770.3.5C, BRAA02G046280.3.5C, BRAA08G033830.3.5C

The pathway described above is: photosynthesis light reactions

Identifier: PWY-101
Pathway class: Electron Transfer Chains; Photosynthesis
Part of: oxygenic photosynthesis
Expected taxonomic range: Cyanobacteriota; Dictyochophyceae; Glaucocystophyceae; Chlorarachniophyceae; Raphidophyceae; Eustigmatophyceae; Dinophyceae; Chromerida; Bacillariophyta; Cryptophyta; Haptophyceae; Xanthophyceae; Chlorophyta; Euglenozoa; Rhodophyta; Phaeophyceae; Chrysophyceae; Bacteria; Viridiplantae
Evidence in the reference record: experimental

Summary (from the reference record of this pathway):
Photosynthesis is composed of two processes, the light reactions and the dark reactions. The light reactions take place in the two photosystems - photosystem I and photosystem II, where light energy is harvested and is used to power the transfer of electrons from water, via a series of electron donors and acceptors, to the final acceptor NADP+, which is reduced to NADPH. The NADPH generated by the light reactions is used for sugar synthesis in the dark reactions. The light reactions also generate a proton motive force across the thylakoid membrane, and the proton gradient is used to synthesize ATP. There are two general chemical reactions involved in the light reactions: water oxidation in photosystem II, and NADP reduction in photosystem I. Both of the photosystems are large multiprotein complexes contained within the thylakoid membranes of all types of plants, algae and cyanobacteria, and both photosystems capture the light by means of large antennae systems, consisting of chlorophylls and carotenoids. Photosystem II (PSII) utilizes solar energy for splitting water molecules, and transfers the electrons obtained from the water molecule via an electron transfer chain that ends with a plastoquinone. The excitation of the photosystem II reaction center (RC) via light absorption by chlorophylls in the antenna drives the transfer of a very high potential electron from the cluster of four chlorophylls bound to the D1- and D2-proteins (known as P680) to a pheophytin acceptor, resulting in a P680* radical. The radical transfers the electron to a firmly bound a plastoquinone (PQ) called QA, which transfers it to a second, not firmly bound PQ, called QB. When QB is fully reduced and protonated to PLASTOQUINOL-1 (PQH2) form, it diffuses from the QB-binding site into the lipid matrix of the membrane (for more information see photosystem II). The path between the two photosystems is not direct. The QB plastoquinone first transfers the electrons to a third complex, the plastoquinol--plastocyanin reductase (better known as the cytochrome b6f complex monomer), where the electrons are transferred to the protein plastocyanin. Finally plastocyanin travels to photosystem I, and delivers the electrons to one of its components, P700, which is located on the inside of the thylakoids (the lumen). photosystem I (PS I) catalyzes the light driven electron transfer from plastocyanin to a ferredoxin, which is on the stromal side of the membrane. As in photosystem II, photosystem I performs both light capturing and electron transfer. The light capturing is performed by the large antenna system that consists of 90 antenna chlorophylls and 22 carotenoids. The electron transport chain consists of six chlorophylls, two phylloquinones and three [4Fe-4S] iron-sulfur clusters. The electron transfer chain of PS I starts with P700, a heterodimer of a chlorophyll a and a chlorophyll a' (the C13 epimer of chlorophyll a). As in photosystem II, a high energy electron is removed from P700 after excitation by light, and that electron is transferred through the system. The role of the electron delivered from photosystem II by plastocyanin is to re-reduce P700. From P700 the electron is transferred stepwise to A (a chlorophyll a molecule), A0 (another chlorophyll a molecule), A1 (a phylloquinone molecule) and then through three 4Fe4S clusters, named FX, FA and FB. From the terminal 4Fe4S cluster, FB, the electron is transferred to the 2Fe2S cluster of a ferredoxin, which leaves photosystem I and transfers the electron to the ferredoxin-NADP oxidoreductase (EC 1.18.1.2), where NADP+ is finally reduced to NADPH. Under conditions of iron limitation, a flavodoxin may replace the ferredoxin [PMID 15977059]. Cyanobacterial PS I can exist in both trimeric and monomeric forms. The trimeric form has been shown to be the prominent oligomeric state at low light intensity. The monomeric unit of PSI from Synechococcus elongatus consists of 12 protein subunits, to which 127 cofactors are non-covalently bound. Some components of photosystem I and photosystem II in plants are different from those in photosynthetic microbes.
